Organism: Phytophthora kernoviae. Proteins placed by automatic annotation (unreviewed entries).

Member: cytochrome-c oxidase (EC 7.1.1.9). Genes: BBO99_00008838 (A0A3R7KPV6)
  4 Fe(II)-[cytochrome c] + O2 + 8 H(+)(in) = 4 Fe(III)-[cytochrome c] + 2 H2O + 4 H(+)(out) [RHEA:11436]

Pathway: oxidative phosphorylation (energy metabolism) in Phytophthora kernoviae.
